UDP-N-acetyl-alpha-D-glucosamine biosynthesis in Capsaspora owczarzaki ATCC 30864

Class: Nucleotide-sugar biosynthesis. Proteins placed by automatic annotation (unreviewed entries).

Sub-pathway: N-acetyl-alpha-D-glucosamine 1-phosphate from alpha-D-glucosamine 6-phosphate (route I)
Step 1 of 2: glucosamine-phosphate N-acetyltransferase (EC 2.3.1.4). Genes: CAOG_007422 (A0A0D2W094)
  D-glucosamine 6-phosphate + acetyl-CoA = N-acetyl-D-glucosamine 6-phosphate + CoA + H(+) [RHEA:10292]
Step 2 of 2: phosphoacetylglucosamine mutase (EC 5.4.2.3). Genes: CAOG_005128 (A0A0D2X3L0)
  N-acetyl-alpha-D-glucosamine 1-phosphate = N-acetyl-D-glucosamine 6-phosphate [RHEA:23804]

Not placed at a step:
Other members. Genes: CAOG_006735 (A0A0D2WVT0)
